Organism: Eragrostis curvula
Source: MapMan bin assignment (PLAZA 5.0)

Galactinol synthase (4):
EJB05_10476, EJB05_09515, EJB05_09501, EJB05_06869

Raffinose synthase (1):
EJB05_31272

Raffinose alpha-galactosidase (1):
EJB05_13510

MapMan bin: Carbohydrate metabolism > oligosaccharide metabolism
Identifier: 3.4
Parent bin: Carbohydrate metabolism
Child terms with annotated genes: Carbohydrate metabolism > oligosaccharide metabolism > galactinol synthase (4); Carbohydrate metabolism > oligosaccharide metabolism > raffinose synthase (1); Carbohydrate metabolism > oligosaccharide metabolism > raffinose alpha-galactosidase (1)
